EMBL GEMs Actinospica robiniae DSM 44927: Purine and Pyrimidine Biosynthesis
Organism: Actinospica robiniae DSM 44927
20 reactions and 27 genes.
The model file names no subsystems; reactions are grouped by the subsystem or pathway that their identifiers have in BiGG, VMH, KEGG or MetaCyc, so a group may be only a fragment of its pathway.

1. Adenylosuccinate synthase, EC 6.3.4.4
   L-Aspartate + GTP + IMP => N6-(1,2-Dicarboxyethyl)-AMP + GDP + 2 H+ + Phosphate  (cytosol)
   Genes: WP_034266891.1

2. Adenylsuccinate lyase, EC 4.3.2.2
   N6-(1,2-Dicarboxyethyl)-AMP <=> AMP + Fumarate  (cytosol)
   Genes: WP_034266984.1

3. Adenylosuccinate lyase, EC 4.3.2.2
   (S)-2-[5-Amino-1-(5-phospho-D-ribosyl)imidazole-4-carboxamido]succinate <=> 5-Amino-1-(5-Phospho-D-ribosyl)imidazole-4-carboxamide + Fumarate  (cytosol)
   Genes: WP_034266984.1

4. Phosphoribosylaminoimidazolecarboxamide formyltransferase, EC 2.1.2.3
   10-Formyltetrahydrofolate + 5-Amino-1-(5-Phospho-D-ribosyl)imidazole-4-carboxamide <=> 5-Formamido-1-(5-phospho-D-ribosyl)imidazole-4-carboxamide + 5,6,7,8-Tetrahydrofolate  (cytosol)
   Genes: WP_034262343.1 or WP_051451607.1

5. IMP cyclohydrolase, EC 3.5.4.10
   H2O + IMP <=> 5-Formamido-1-(5-phospho-D-ribosyl)imidazole-4-carboxamide  (cytosol)
   Genes: WP_034262343.1 or WP_051451607.1

6. Phosphoribosylglycinamide formyltransferase, EC 2.1.2.2
   10-Formyltetrahydrofolate + N1-(5-Phospho-D-ribosyl)glycinamide <=> N2-Formyl-N1-(5-phospho-D-ribosyl)glycinamide + H+ + 5,6,7,8-Tetrahydrofolate  (cytosol)
   Genes: WP_034271794.1 or WP_034277336.1 or WP_084317016.1

7. Phosphoribosylformylglycinamidine synthase, EC 6.3.5.3
   ATP + N2-Formyl-N1-(5-phospho-D-ribosyl)glycinamide + L-Glutamine + H2O => ADP + 2-(Formamido)-N1-(5-phospho-D-ribosyl)acetamidine + L-Glutamate + H+ + Phosphate  (cytosol)
   Genes: WP_034266972.1 and WP_034266975.1

8. Phosphoribosylaminoimidazole synthase, EC 6.3.3.1
   ATP + 2-(Formamido)-N1-(5-phospho-D-ribosyl)acetamidine => ADP + 5-amino-1-(5-phospho-D-ribosyl)imidazole + 2 H+ + Phosphate  (cytosol)
   Genes: WP_034266958.1

9. Aspartate carbamoyltransferase, EC 2.1.3.2
   L-Aspartate + Carbamoyl phosphate => N-Carbamoyl-L-aspartate + H+ + Phosphate  (cytosol)
   Genes: WP_034269734.1

10. Dihydroorotase, EC 3.5.2.3
   (S)-Dihydroorotate + H2O <=> N-Carbamoyl-L-aspartate + H+  (cytosol)
   Genes: WP_034269737.1

11. CTP synthase (glutamine), EC 6.3.4.2
   ATP + L-Glutamine + H2O + UTP => ADP + CTP + L-Glutamate + 2 H+ + Phosphate  (cytosol)
   Genes: WP_034264218.1

12. Dihydoorotic acid dehydrogenase (quinone8)
   (S)-Dihydroorotate + Ubiquinone-8 => Orotate + Ubiquinol-8  (cytosol)
   Genes: WP_084316715.1

13. Orotate phosphoribosyltransferase, EC 2.4.2.10
   Orotidine 5'-phosphate + Diphosphate <=> Orotate + 5-Phospho-alpha-D-ribose 1-diphosphate  (cytosol)
   Genes: WP_034266900.1

14. Glutamine phosphoribosyldiphosphate amidotransferase, EC 2.4.2.14
   L-Glutamine + H2O + 5-Phospho-alpha-D-ribose 1-diphosphate => L-Glutamate + Diphosphate + 5-Phospho-beta-D-ribosylamine  (cytosol)
   Genes: WP_034266961.1 or WP_034269268.1

15. Phosphoribosylglycinamide synthase, EC 6.3.4.13
   ATP + Glycine + 5-Phospho-beta-D-ribosylamine <=> ADP + N1-(5-Phospho-D-ribosyl)glycinamide + H+ + Phosphate  (cytosol)
   Genes: WP_034266987.1

16. Dihydroorotic acid (menaquinone-8)
   (S)-Dihydroorotate + Menaquinone 8 => Menaquinol 8 + Orotate  (cytosol)
   Genes: WP_084316715.1

17. IMP dehydrogenase, EC 1.1.1.205
   H2O + IMP + NAD+ => H+ + NADH + Xanthosine 5'-phosphate  (cytosol)
   Genes: WP_034260768.1 or WP_034263069.1 or WP_034263084.1 or WP_034267960.1 or (WP_034267957.1 and WP_034267960.1 and WP_034269134.1)

18. GMP synthase, EC 6.3.5.2
   ATP + L-Glutamine + H2O + Xanthosine 5'-phosphate => AMP + L-Glutamate + GMP + 2 H+ + Diphosphate  (cytosol)
   Genes: WP_034268432.1

19. Orotidine-5'-phosphate decarboxylase, EC 4.1.1.23
   H+ + Orotidine 5'-phosphate => CO2 + UMP  (cytosol)
   Genes: WP_034277962.1

20. Phosphoribosylaminoimidazolesuccinocarboxamide synthase, EC 6.3.2.6
   5-amino-1-(5-phospho-D-ribosyl)imidazole-4-carboxylate + L-Aspartate + ATP => (S)-2-[5-Amino-1-(5-phospho-D-ribosyl)imidazole-4-carboxamido]succinate + ADP + H+ + Phosphate  (cytosol)
   Genes: WP_034266981.1